L-cysteine biosynthesis in Algoriphagus aquaeductus

Class: Amino-acid biosynthesis. Proteins placed by automatic annotation (unreviewed entries).

Sub-pathway: L-cysteine from L-serine
Step 2 of 2: cysteine synthase (EC 2.5.1.47). Genes: CLV31_106151 (A0A326RRK0)
  O-acetyl-L-serine + hydrogen sulfide = L-cysteine + acetate [RHEA:14829]

Not placed at a step:
Other members. Genes: CLV31_106150 (A0A326RSI3)
